Organism: Gossypium anomalum. Proteins placed by automatic annotation (unreviewed entries).

Other members. Genes: CXB51_032857 (A0A8J6CM92)

Pathway: isopentenyl diphosphate biosynthesis via mevalonate pathway (isoprenoid biosynthesis) in Gossypium anomalum.
